Naphthalene degradation - Acetobacter ghanensis
KEGG pathway aghn00626
Organism: Acetobacter ghanensis (Prokaryotes > Bacteria > Alphaproteobacteria > Acetobacter)
Derived from the reference map by orthology, which does not show that the pathway is active here.
Only part of this genome's gene assignments is listed here.
Class: Metabolism > Xenobiotics biodegradation and metabolism

## Reactions
- 1-Hydroxymethylnaphthalene => 1-Naphthaldehyde. 1-Hydroxymethylnaphthalene + NAD+ <=> 1-Naphthaldehyde + NADH + H+ (R06917, EC 1.1.1.1). Catalysed by S-(hydroxymethyl)glutathione dehydrogenase / alcohol dehydrogenase: frmA (AGA_1745), adhC (AGA_1P118), adhC (AGA_1P166).
- (2-Naphthyl)methanol => 2-Naphthaldehyde. (2-Naphthyl)methanol + NAD+ <=> 2-Naphthaldehyde + NADH + H+ (R06927, EC 1.1.1.1). Catalysed by S-(hydroxymethyl)glutathione dehydrogenase / alcohol dehydrogenase: frmA, adhC.
